Organism: Comamonas thiooxydans CNB-1, genome GCF_000093145.3 (Betaproteobacteria); 7 of 7 orthologous groups of one pathway present.

- SsuD, Pyrimidine monooxygenase RutA (COG2141; EC 1.14.99.46): CTCNB1_RS02790 (WP_012836934.1, 450 aa), CTCNB1_RS03145 (WP_012837000.1, 335 aa), CTCNB1_RS08145 (WP_012837741.1, 450 aa), CTCNB1_RS15970 (WP_012839039.1, 326 aa), CTCNB1_RS22525 (WP_012840084.1, 372 aa)
  (1) uracil + FMNH2 + NADH + O2 = (Z)-3-ureidoacrylate + FMN + NAD(+) + H2O + H(+). (2) thymine + FMNH2 + NADH + O2 = (Z)-2-methylureidoacrylate + FMN + NAD(+) + H2O + H(+)
- PncA, Ureidoacrylate amidohydrolase (COG1335; EC 3.5.1.110): CTCNB1_RS03295 (WP_012837025.1, 282 aa), CTCNB1_RS11735 (WP_012838335.1, 200 aa), CTCNB1_RS22220 (WP_012840029.1, 225 aa), CTCNB1_RS23805 (WP_012840285.1, 209 aa), CTCNB1_RS23810 (WP_012840286.1, 231 aa)
  (1) (Z)-3-ureidoacrylate + H2O + H(+) = (Z)-3-aminoacrylate + NH4(+) + CO2. (2) (Z)-2-methylureidoacrylate + H2O + H(+) = (Z)-2-methylaminoacrylate + NH4(+) + CO2
- RidA, Enamine deaminase RidA (COG0251; EC 3.5.99.10): CTCNB1_RS01995 (WP_012836821.1, 130 aa), CTCNB1_RS05935 (WP_003064600.1, 152 aa), CTCNB1_RS17350 (WP_012839249.1, 125 aa), CTCNB1_RS19590 (WP_003065871.1, 126 aa), CTCNB1_RS22010 (WP_012839994.1, 164 aa), CTCNB1_RS22200 (WP_012840026.1, 181 aa), CTCNB1_RS23425 (WP_041744375.1, 143 aa), CTCNB1_RS24890 (WP_080692943.1, 158 aa)
  (1) 2-iminobutanoate + H2O = 2-oxobutanoate + NH4(+). (2) 2-iminopropanoate + H2O = pyruvate + NH4(+)
- NfnB, Malonic semialdehyde reductase (COG0778; EC 1.1.1.298): CTCNB1_RS01335 (WP_041743876.1, 191 aa), CTCNB1_RS04795 (WP_012837239.1, 206 aa), CTCNB1_RS09520 (WP_012837956.1, 250 aa), CTCNB1_RS10615 (WP_123975091.1, 218 aa), CTCNB1_RS17850 (WP_012839326.1, 219 aa), CTCNB1_RS17860 (WP_012839328.1, 219 aa), CTCNB1_RS20515 (WP_012839760.1, 305 aa)
  3-hydroxypropanoate + NADP(+) = 3-oxopropanoate + NADPH + H(+)
- YdfG, 3-hydroxy acid dehydrogenase (COG4221; 1.1.1.298;EC 1.1.1.381): CTCNB1_RS00040 (WP_012836533.1, 417 aa)
  3-hydroxypropanoate + NADP(+) = 3-oxopropanoate + NADPH + H(+); L-allo-threonine + NADP(+) = aminoacetone + CO2 + NADPH
- RutF, NADH-flavin reductase (COG1853; EC 1.5.1.42): CTCNB1_RS00390 (WP_034351237.1, 174 aa), CTCNB1_RS06915 (WP_003071341.1, 325 aa), CTCNB1_RS23780 (WP_012840280.1, 191 aa)
  FMNH2 + NAD(+) = FMN + NADH + 2 H(+)
- UraA, Xanthine/uracil permease (COG2233): CTCNB1_RS00435 (WP_003069662.1, 440 aa), CTCNB1_RS16330 (WP_003069706.1, 496 aa), CTCNB1_RS19020 (WP_003063711.1, 495 aa), CTCNB1_RS20275 (WP_003071182.1, 451 aa)

Pathway or system: Pyrimidine degradation.
